DUMP biosynthesis in Treponema vincentii F0403

Class: Pyrimidine metabolism. Proteins placed by automatic annotation (unreviewed entries).

Sub-pathway: dUMP from dCTP (dUTP route)
Step 2 of 2: dUTP diphosphatase (EC 3.6.1.23). Genes: dut (HMPREF1222_02120, S3LAS5)
  dUTP + H2O = dUMP + diphosphate + H(+) [RHEA:10248]
